A KEGG organism pathway
Organism: Paeniglutamicibacter sp. Y32M11 (Prokaryotes > Bacteria > Actinomycetota > Paeniglutamicibacter)
Derived from the reference map by orthology, which does not show that the pathway is active here.

Reaction sequence 1:
1) L-Aspartate => Iminoaspartate. L-Aspartate + Oxygen <=> Iminoaspartate + Hydrogen peroxide (R00481, EC 1.4.3.16). Catalysed by L-aspartate oxidase: nadB (KUF55_10955). Alternatively: L-Aspartate + NAD+ <=> Iminoaspartate + NADH + H+ (R07410, EC 1.4.1.21). Catalysed by aspartate dehydrogenase: KUF55_07745. Alternatively: L-Aspartate + NADP+ <=> Iminoaspartate + NADPH + H+ (R07407, EC 1.4.1.21). Catalysed by aspartate dehydrogenase: KUF55_07745.
2) Iminoaspartate => Quinolinate. Quinolinate + 2 H2O + Orthophosphate <=> Iminoaspartate + Glycerone phosphate (R04292, EC 2.5.1.72). Catalysed by quinolinate synthase: nadA (KUF55_10960).
3) Quinolinate => Nicotinate D-ribonucleotide. Nicotinate D-ribonucleotide + Diphosphate + CO2 <=> Quinolinate + 5-Phospho-alpha-D-ribose 1-diphosphate (R03348, EC 2.4.2.19). Catalysed by nicotinate-nucleotide pyrophosphorylase (carboxylating): nadC (KUF55_10950).
4) Nicotinate D-ribonucleotide <=> Deamino-NAD+. ATP + Nicotinate D-ribonucleotide <=> Diphosphate + Deamino-NAD+ (R03005, EC 2.7.7.18). Catalysed by nicotinate-nucleotide adenylyltransferase: nadD (KUF55_07950).
5) Deamino-NAD+ => NAD+. ATP + Deamino-NAD+ + Ammonia <=> AMP + Diphosphate + NAD+ (R00189, EC 6.3.1.5). Catalysed by NAD+ synthase: nadE (KUF55_00835).

Further reactions:
  Succinate semialdehyde => Succinate. Succinate semialdehyde + NAD+ + H2O <=> Succinate + NADH + H+ (R00713, EC 1.2.1.16). Catalysed by succinate-semialdehyde dehydrogenase / glutarate-semialdehyde dehydrogenase: KUF55_03950, KUF55_14310.
  Succinate semialdehyde => Succinate. Succinate semialdehyde + NADP+ + H2O <=> Succinate + NADPH + H+ (R00714, EC 1.2.1.16, 1.2.1.79). Catalysed by succinate-semialdehyde dehydrogenase / glutarate-semialdehyde dehydrogenase: KUF55_03950, KUF55_14310.
  Nicotinate D-ribonucleotide <=> Nicotinate. Nicotinate D-ribonucleotide + Diphosphate + ADP + Orthophosphate <=> Nicotinate + 5-Phospho-alpha-D-ribose 1-diphosphate + ATP + H2O + H+ (R01724, EC 6.3.4.21). Catalysed by nicotinate phosphoribosyltransferase: KUF55_11190.
  Nicotinate D-ribonucleotide => Nicotinate D-ribonucleoside. Nicotinate D-ribonucleotide + H2O <=> Nicotinate D-ribonucleoside + Orthophosphate (R03346, EC 3.1.3.5). Catalysed by 5'-nucleotidase: KUF55_00955.
  Nicotinate D-ribonucleoside <=> Nicotinate. Nicotinate D-ribonucleoside + Orthophosphate <=> Nicotinate + alpha-D-Ribose 1-phosphate + H+ (R02295, EC 2.4.2.1). Catalysed by purine-nucleoside phosphorylase: KUF55_04150.
  Deamino-NAD+ => Nicotinate D-ribonucleotide. Deamino-NAD+ + H2O <=> AMP + Nicotinate D-ribonucleotide (R03004, EC 3.6.1.22). Catalysed by NAD+ diphosphatase: nudC (KUF55_11565).
  Nicotinamide => Nicotinate. Nicotinamide + H2O <=> Nicotinate + Ammonia (R01268, EC 3.5.1.19). Catalysed by nicotinamidase/pyrazinamidase: KUF55_11195.
  NAD+ => Nicotinamide D-ribonucleotide. NAD+ + H2O <=> AMP + Nicotinamide D-ribonucleotide (R00103, EC 3.6.1.22). Catalysed by NAD+ diphosphatase: nudC.
  Nicotinamide D-ribonucleotide <=> NAD+. ATP + Nicotinamide D-ribonucleotide <=> Diphosphate + NAD+ (R00137, EC 2.7.7.18). Catalysed by nicotinate-nucleotide adenylyltransferase: nadD.
  NAD+ => NADP+. ATP + NAD+ <=> ADP + NADP+ (R00104, EC 2.7.1.23). Catalysed by NAD+ kinase: KUF55_05980.
  Nicotinamide D-ribonucleotide <=> Nicotinamide. Nicotinamide D-ribonucleotide + Diphosphate <=> Nicotinamide + 5-Phospho-alpha-D-ribose 1-diphosphate (R01271, EC 2.4.2.12). Catalysed by nicotinamide phosphoribosyltransferase: KUF55_15400.
  Nicotinamide D-ribonucleotide => Nicotinate D-ribonucleotide. Nicotinamide D-ribonucleotide + H2O <=> Nicotinate D-ribonucleotide + Ammonia (R02322, EC 3.5.1.42). Catalysed by nicotinamide-nucleotide amidase: KUF55_05595.
  Nicotinamide D-ribonucleotide => Nicotinamide-beta-riboside. Nicotinamide D-ribonucleotide + H2O <=> Nicotinamide-beta-riboside + Orthophosphate (R02323, EC 3.1.3.5). Catalysed by 5'-nucleotidase: KUF55_00955.
  Nicotinamide-beta-riboside <=> Nicotinamide. Nicotinamide-beta-riboside + Orthophosphate <=> Nicotinamide + alpha-D-Ribose 1-phosphate (R02294, EC 2.4.2.1). Catalysed by purine-nucleoside phosphorylase: KUF55_04150.

The pathway described above: Nicotinate and nicotinamide metabolism - Paeniglutamicibacter sp. Y32M11
KEGG pathway paey00760
Class: Metabolism > Metabolism of cofactors and vitamins

Modules complete in this genome:
  NAD biosynthesis, aspartate => quinolinate => NAD (M00115)
